EMBL GEMs Rickettsia amblyommatis Ac37: Glycerophospholipid metabolism
Organism: Rickettsia amblyommatis Ac37
103 reactions and 7 genes.
The model file names no subsystems; reactions are grouped by the subsystem or pathway that their identifiers have in BiGG, VMH, KEGG or MetaCyc, so a group may be only a fragment of its pathway.

reaction | equation | compartment | EC | gene rule | PMID
2AGPEAT140: 2-acyl-glycerophospho-ethanolamine acyltransferase (n-C14:0) | 2-Acyl-sn-glycero-3-phosphoethanolamine (n-C14:0) + ATP + Tetradecanoate (n-C14:0) -> AMP + Phosphatidylethanolamine (ditetradecanoyl, n-C14:0) + Diphosphate | cytosol | - | WP_014392600.1 | -
2AGPEAT180: 2-acyl-glycerophospho-ethanolamine acyltransferase (n-C18:0) | 2-Acyl-sn-glycero-3-phosphoethanolamine (n-C18:0) + ATP + Octadecanoate (n-C18:0) -> AMP + Phosphatidylethanolamine (dioctadecanoyl, n-C18:0) + Diphosphate | cytosol | 2.3.1.40 | WP_014392600.1 | -
2AGPEAT181: 2-acyl-glycerophospho-ethanolamine acyltransferase (n-C18:1) | 2-Acyl-sn-glycero-3-phosphoethanolamine (n-C18:1) + ATP + Octadecenoate (n-C18:1) -> AMP + Phosphatidylethanolamine (dioctadec-11-enoyl, n-C18:1) + Diphosphate | cytosol | - | WP_014392600.1 | -
2AGPGAT140: 2-acyl-glycerophospho-glycerol acyltransferase (n-C14:0) | 2-Acyl-sn-glycero-3-phosphoglycerol (n-C14:0) + ATP + Tetradecanoate (n-C14:0) -> AMP + Phosphatidylglycerol (ditetradecanoyl, n-C14:0) + Diphosphate | cytosol | - | WP_014392600.1 | -
2AGPGAT180: 2-acyl-glycerophospho-glycerol acyltransferase (n-C18:0) | 2-Acyl-sn-glycero-3-phosphoglycerol (n-C18:0) + ATP + Octadecanoate (n-C18:0) -> AMP + Phosphatidylglycerol (dioctadecanoyl, n-C18:0) + Diphosphate | cytosol | - | WP_014392600.1 | -
2AGPGAT181: 2-acyl-glycerophospho-glycerol acyltransferase (n-C18:1) | 2-Acyl-sn-glycero-3-phosphoglycerol (n-C18:1) + ATP + Octadecenoate (n-C18:1) -> AMP + Phosphatidylglycerol (dioctadec-11-enoyl, n-C18:1) + Diphosphate | cytosol | - | WP_014392600.1 | -
DAGK120: Diacylglycerol kinase (n-C12:0) | 1,2-Diacyl-sn-glycerol (didodecanoyl, n-C12:0) + ATP -> ADP + H+ + 1,2-didodecanoyl-sn-glycerol 3-phosphate | cytosol | - | - | -
DASYN120: CDP-diacylglycerol synthetase (n-C12:0) | CTP + H+ + 1,2-didodecanoyl-sn-glycerol 3-phosphate -> CDP-1,2-didodecanoylglycerol + Diphosphate | cytosol | 2.7.7.41 | WP_014392209.1 | -
PGSA120: Phosphatidylglycerol synthase (n-C12:0) | CDP-1,2-didodecanoylglycerol + Glycerol 3-phosphate -> CMP + H+ + Phosphatidylglycerophosphate (didodecanoyl, n-C12:0) | cytosol | 2.7.8.5 | - | -
PGPP120: Phosphatidylglycerol phosphate phosphatase (n-C14:0) | H2O + Phosphatidylglycerophosphate (didodecanoyl, n-C12:0) -> Phosphatidylglycerol (didodecanoyl, n-C12:0) + Phosphate | cytosol | 3.1.3.27 | WP_045800060.1 | -
DAGK141: Diacylglycerol kinase (n-C14:1) | 1,2-Diacyl-sn-glycerol (ditetradec-7-enoyl, n-C14:1) + ATP -> ADP + H+ + 1,2-ditetradec-7-enoyl-sn-glycerol 3-phosphate | cytosol | - | - | -
DASYN141: CDP-diacylglycerol synthetase (n-C14:1) | CTP + H+ + 1,2-ditetradec-7-enoyl-sn-glycerol 3-phosphate -> CDP-1,2-ditetradec-7-enoylglycerol + Diphosphate | cytosol | 2.7.7.41 | WP_014392209.1 | -
PGSA141: Phosphatidylglycerol synthase (n-C14:1) | CDP-1,2-ditetradec-7-enoylglycerol + Glycerol 3-phosphate -> CMP + H+ + Phosphatidylglycerophosphate (ditetradec-7-enoyl, n-C14:1) | cytosol | - | - | -
DAGK161: Diacylglycerol kinase (n-C16:1) | 1,2-Diacyl-sn-glycerol (dihexadec-9-enoyl, n-C16:1) + ATP -> ADP + H+ + 1,2-dihexadec-9-enoyl-sn-glycerol 3-phosphate | cytosol | - | - | -
DASYN161: CDP-diacylglycerol synthetase (n-C16:1) | CTP + H+ + 1,2-dihexadec-9-enoyl-sn-glycerol 3-phosphate -> CDP-1,2-dihexadec-9-enoylglycerol + Diphosphate | cytosol | 2.7.7.41 | WP_014392209.1 | -
PGSA161: Phosphatidylglycerol synthase (n-C16:1) | CDP-1,2-dihexadec-9-enoylglycerol + Glycerol 3-phosphate -> CMP + H+ + Phosphatidylglycerophosphate (dihexadec-9-enoyl, n-C16:1) | cytosol | 2.7.8.5 | - | -
PGPP161: Phosphatidylglycerol phosphate phosphatase (n-C16:1) | H2O + Phosphatidylglycerophosphate (dihexadec-9-enoyl, n-C16:1) -> Phosphatidylglycerol (dihexadec-9-enoyl, n-C16:1) + Phosphate | cytosol | 3.1.3.27 | WP_045800060.1 | -
PSSA161: Phosphatidylserine syntase (n-C16:1) | CDP-1,2-dihexadec-9-enoylglycerol + L-Serine -> CMP + H+ + Phosphatidylserine (dihexadec-9-enoyl, n-C16:1) | cytosol | 2.7.8.8 | - | -
PSD161: Phosphatidylserine decarboxylase (n-C16:1) | H+ + Phosphatidylserine (dihexadec-9-enoyl, n-C16:1) -> CO2 + Phosphatidylethanolamine (dihexadec-9enoyl, n-C16:1) | cytosol | 4.1.1.65 | WP_014391970.1 | -
DAGK181: Diacylglycerol kinase (n-C18:1) | 1,2-Diacyl-sn-glycerol (dioctadec-11-enoyl, n-C18:1) + ATP -> ADP + H+ + 1,2-dioctadec-11-enoyl-sn-glycerol 3-phosphate | cytosol | - | - | -
DASYN181: CDP-diacylglycerol synthetase (n-C18:1) | CTP + H+ + 1,2-dioctadec-11-enoyl-sn-glycerol 3-phosphate -> CDP-1,2-dioctadec-11-enoylglycerol + Diphosphate | cytosol | 2.7.7.41 | WP_014392209.1 | -
PGSA181: Phosphatidylglycerol synthase (n-C18:1) | CDP-1,2-dioctadec-11-enoylglycerol + Glycerol 3-phosphate -> CMP + H+ + Phosphatidylglycerophosphate (dioctadec-11-enoyl, n-C18:1) | cytosol | 2.7.8.5 | - | -
PSSA181: Phosphatidylserine syntase (n-C18:1) | CDP-1,2-dioctadec-11-enoylglycerol + L-Serine -> CMP + H+ + Phosphatidylserine (dioctadec-11-enoyl, n-C18:1) | cytosol | 2.7.8.8 | - | -
PSD181: Phosphatidylserine decarboxylase (n-C18:1) | H+ + Phosphatidylserine (dioctadec-11-enoyl, n-C18:1) -> CO2 + Phosphatidylethanolamine (dioctadec-11-enoyl, n-C18:1) | cytosol | 4.1.1.65 | WP_014391970.1 | -
LPLIPAL2G120: Lysophospholipase L2 (2-acylglycerophosphoglycerol, n-C12:0) | 2-Acyl-sn-glycero-3-phosphoglycerol (n-C12:0) + H2O -> Dodecanoate (n-C12:0) + Glycerophosphoglycerol + H+ | cytosol | - | - | -
2AGPEAT120: 2-acyl-glycerophospho-ethanolamine acyltransferase (n-C12:0) | 2-Acyl-sn-glycero-3-phosphoethanolamine (n-C12:0) + ATP + Dodecanoate (n-C12:0) -> AMP + Phosphatidylethanolamine (didodecanoyl, n-C12:0) + Diphosphate | cytosol | - | WP_014392600.1 | -
2AGPGAT120: 2-acyl-glycerophospho-glycerol acyltransferase (n-C12:0) | 2-Acyl-sn-glycero-3-phosphoglycerol (n-C12:0) + ATP + Dodecanoate (n-C12:0) -> AMP + Phosphatidylglycerol (didodecanoyl, n-C12:0) + Diphosphate | cytosol | - | WP_014392600.1 | -
GPDDA4: Glycerophosphodiester phosphodiesterase (Glycerophosphoglycerol) | Glycerophosphoglycerol + H2O -> Glycerol + Glycerol 3-phosphate + H+ | cytosol | 3.1.4.46 | - | -
G3PAT120: Glycerol-3-phosphate acyltransferase (C12:0) | Dodecanoyl-ACP (n-C12:0ACP) + Glycerol 3-phosphate -> 1-dodecanoyl-sn-glycerol 3-phosphate + Acyl carrier protein | cytosol | 2.3.1.15 | - | -
AGPAT120: 1-tetradecanoyl-sn-glycerol 3-phosphate O-acyltransferase (n-C12:0) | 1-dodecanoyl-sn-glycerol 3-phosphate + Dodecanoyl-ACP (n-C12:0ACP) -> Acyl carrier protein + 1,2-didodecanoyl-sn-glycerol 3-phosphate | cytosol | 2.3.1.51 | - | -
G3PAT141: Glycerol-3-phosphate acyltransferase (C14:1) | Glycerol 3-phosphate + Cis-tetradec-7-enoyl-[acyl-carrier protein] (n-C14:1) -> 1-tetradec-7-enoyl-sn-glycerol 3-phosphate + Acyl carrier protein | cytosol | 2.3.1.15 | - | -
AGPAT141: 1-tetradec-7-enoyl-sn-glycerol 3-phosphate O-acyltransferase (n-C14:1) | 1-tetradec-7-enoyl-sn-glycerol 3-phosphate + Cis-tetradec-7-enoyl-[acyl-carrier protein] (n-C14:1) -> Acyl carrier protein + 1,2-ditetradec-7-enoyl-sn-glycerol 3-phosphate | cytosol | 2.3.1.51 | - | -
G3PAT160: Glycerol-3-phosphate acyltransferase (C16:0) | Glycerol 3-phosphate + Palmitoyl-ACP (n-C16:0ACP) -> 1-hexadecanoyl-sn-glycerol 3-phosphate + Acyl carrier protein | cytosol | 2.3.1.15 | - | -
AGPAT160: 1-hexadecanoyl-sn-glycerol 3-phosphate O-acyltransferase (n-C16:0) | 1-hexadecanoyl-sn-glycerol 3-phosphate + Palmitoyl-ACP (n-C16:0ACP) -> Acyl carrier protein + 1,2-dihexadecanoyl-sn-glycerol 3-phosphate | cytosol | 2.3.1.51 | WP_014392449.1 | -
DASYN160: CDP-diacylglycerol synthetase (n-C16:0) | CTP + H+ + 1,2-dihexadecanoyl-sn-glycerol 3-phosphate -> CDP-1,2-dihexadecanoylglycerol + Diphosphate | cytosol | 2.7.7.41 | WP_014392209.1 | -
PGSA160: Phosphatidylglycerol synthase (n-C16:0) | CDP-1,2-dihexadecanoylglycerol + Glycerol 3-phosphate -> CMP + H+ + Phosphatidylglycerophosphate (dihexadecanoyl, n-C16:0) | cytosol | 2.7.8.5 | - | -
PGPP160: Phosphatidylglycerol phosphate phosphatase (n-C16:0) | H2O + Phosphatidylglycerophosphate (dihexadecanoyl, n-C16:0) -> Phosphatidylglycerol (dihexadecanoyl, n-C16:0) + Phosphate | cytosol | 3.1.3.27 | WP_045800060.1 | -
PSSA160: Phosphatidylserine syntase (n-C16:0) | CDP-1,2-dihexadecanoylglycerol + L-Serine -> CMP + H+ + Phosphatidylserine (dihexadecanoyl, n-C16:0) | cytosol | 2.7.8.8 | WP_014391971.1 | -
PSD160: Phosphatidylserine decarboxylase (n-C16:0) | H+ + Phosphatidylserine (dihexadecanoyl, n-C16:0) -> CO2 + Phosphatidylethanolamine (dihexadecanoyl, n-C16:0) | cytosol | 4.1.1.65 | WP_014391970.1 | -
G3PAT161: Glycerol-3-phosphate acyltransferase (C16:1) | Glycerol 3-phosphate + Cis-hexadec-9-enoyl-[acyl-carrier protein] (n-C16:1) -> 1-hexadec-9-enoyl-sn-glycerol 3-phosphate + Acyl carrier protein | cytosol | 2.3.1.15 | - | -
AGPAT161: 1-hexadec-7-enoyl-sn-glycerol 3-phosphate O-acyltransferase (n-C16:1) | 1-hexadec-9-enoyl-sn-glycerol 3-phosphate + Cis-hexadec-9-enoyl-[acyl-carrier protein] (n-C16:1) -> Acyl carrier protein + 1,2-dihexadec-9-enoyl-sn-glycerol 3-phosphate | cytosol | 2.3.1.51 | - | -
G3PAT180: Glycerol-3-phosphate acyltransferase (C18:0) | Glycerol 3-phosphate + Octadecanoyl-ACP (n-C18:0ACP) -> 1-octadecanoyl-sn-glycerol 3-phosphate + Acyl carrier protein | cytosol | 2.3.1.15 | - | -
AGPAT180: 1-octadecanoyl-sn-glycerol 3-phosphate O-acyltransferase (n-C18:0) | 1-octadecanoyl-sn-glycerol 3-phosphate + Octadecanoyl-ACP (n-C18:0ACP) -> Acyl carrier protein + 1,2-dioctadecanoyl-sn-glycerol 3-phosphate | cytosol | 2.3.1.51 | - | -
DASYN180: CDP-diacylglycerol synthetase (n-C18:0) | CTP + H+ + 1,2-dioctadecanoyl-sn-glycerol 3-phosphate -> CDP-1,2-dioctadecanoylglycerol + Diphosphate | cytosol | 2.7.7.41 | WP_014392209.1 | -
PGSA180: Phosphatidylglycerol synthase (n-C18:0) | CDP-1,2-dioctadecanoylglycerol + Glycerol 3-phosphate -> CMP + H+ + Phosphatidylglycerophosphate (dioctadecanoyl, n-C18:0) | cytosol | 2.7.8.5 | - | -
PSSA180: Phosphatidylserine syntase (n-C18:0) | CDP-1,2-dioctadecanoylglycerol + L-Serine -> CMP + H+ + Phosphatidylserine (dioctadecanoyl, n-C18:0) | cytosol | 2.7.8.8 | WP_014391971.1 | -
PSD180: Phosphatidylserine decarboxylase (n-C18:0) | H+ + Phosphatidylserine (dioctadecanoyl, n-C18:0) -> CO2 + Phosphatidylethanolamine (dioctadecanoyl, n-C18:0) | cytosol | 4.1.1.65 | WP_014391970.1 | -
G3PAT181: Glycerol-3-phosphate acyltransferase (C18:1) | Glycerol 3-phosphate + Cis-octadec-11-enoyl-[acyl-carrier protein] (n-C18:1) -> 1-octadec-11-enoyl-sn-glycerol 3-phosphate + Acyl carrier protein | cytosol | 2.3.1.15 | - | -
AGPAT181: 1-octadec-7-enoyl-sn-glycerol 3-phosphate O-acyltransferase (n-C18:1) | 1-octadec-11-enoyl-sn-glycerol 3-phosphate + Cis-octadec-11-enoyl-[acyl-carrier protein] (n-C18:1) -> Acyl carrier protein + 1,2-dioctadec-11-enoyl-sn-glycerol 3-phosphate | cytosol | 2.3.1.51 | - | -
G3PD1: Glycerol-3-phosphate dehydrogenase (NAD) | Glycerol 3-phosphate + Nicotinamide adenine dinucleotide <-> Dihydroxyacetone phosphate + H+ + Nicotinamide adenine dinucleotide - reduced | cytosol | 1.1.1.94 | WP_053350999.1 | -
G3PD2_1: Glycerol-3-phosphate dehydrogenase (NADP) | Dihydroxyacetone phosphate + H+ + Nicotinamide adenine dinucleotide phosphate - reduced -> Glycerol 3-phosphate + Nicotinamide adenine dinucleotide phosphate | cytosol | 1.1.1.94 | WP_053350999.1 | -
LPLIPAL2G141: Lysophospholipase L2 (2-acylglycerophosphoglycerol, n-C14:1) | 2-Acyl-sn-glycero-3-phosphoglycerol (n-C14:1) + H2O -> Glycerophosphoglycerol + H+ + Tetradecenoate (n-C14:1) | cytosol | - | - | -
2AGPEAT141: 2-acyl-glycerophospho-ethanolamine acyltransferase (n-C14:1) | 2-Acyl-sn-glycero-3-phosphoethanolamine (n-C14:1) + ATP + Tetradecenoate (n-C14:1) -> AMP + Phosphatidylethanolamine (ditetradec-7-enoyl, n-C14:1) + Diphosphate | cytosol | - | WP_014392600.1 | -
2AGPGAT141: 2-acyl-glycerophospho-glycerol acyltransferase (n-C14:1) | 2-Acyl-sn-glycero-3-phosphoglycerol (n-C14:1) + ATP + Tetradecenoate (n-C14:1) -> AMP + Phosphatidylglycerol (ditetradec-7-enoyl, n-C14:1) + Diphosphate | cytosol | - | WP_014392600.1 | -
LPLIPAL2G160: Lysophospholipase L2 (2-acylglycerophosphoglycerol, n-C16:0) | 2-Acyl-sn-glycero-3-phosphoglycerol (n-C16:0) + H2O -> Glycerophosphoglycerol + H+ + Hexadecanoate (n-C16:0) | cytosol | - | - | -
2AGPEAT160: 2-acyl-glycerophospho-ethanolamine acyltransferase (n-C16:0) | 2-Acyl-sn-glycero-3-phosphoethanolamine (n-C16:0) + ATP + Hexadecanoate (n-C16:0) -> AMP + Phosphatidylethanolamine (dihexadecanoyl, n-C16:0) + Diphosphate | cytosol | 2.3.1.40 | WP_014392600.1 | -
2AGPGAT160: 2-acyl-glycerophospho-glycerol acyltransferase (n-C16:0) | 2-Acyl-sn-glycero-3-phosphoglycerol (n-C16:0) + ATP + Hexadecanoate (n-C16:0) -> AMP + Phosphatidylglycerol (dihexadecanoyl, n-C16:0) + Diphosphate | cytosol | - | WP_014392600.1 | -
LPLIPAL2G161: Lysophospholipase L2 (2-acylglycerophosphoglycerol, n-C16:1) | 2-Acyl-sn-glycero-3-phosphoglycerol (n-C16:1) + H2O -> Glycerophosphoglycerol + H+ + Hexadecenoate (n-C16:1) | cytosol | - | - | -
2AGPEAT161: 2-acyl-glycerophospho-ethanolamine acyltransferase (n-C16:1) | 2-Acyl-sn-glycero-3-phosphoethanolamine (n-C16:1) + ATP + Hexadecenoate (n-C16:1) -> AMP + Phosphatidylethanolamine (dihexadec-9enoyl, n-C16:1) + Diphosphate | cytosol | - | WP_014392600.1 | -
2AGPGAT161: 2-acyl-glycerophospho-glycerol acyltransferase (n-C16:1) | 2-Acyl-sn-glycero-3-phosphoglycerol (n-C16:1) + ATP + Hexadecenoate (n-C16:1) -> AMP + Phosphatidylglycerol (dihexadec-9-enoyl, n-C16:1) + Diphosphate | cytosol | - | WP_014392600.1 | -
PAPA181pp: Phosphatidate phosphatase (periplasmic, n-C18:1) | H2O + 1,2-dioctadec-11-enoyl-sn-glycerol 3-phosphate -> 1,2-Diacyl-sn-glycerol (dioctadec-11-enoyl, n-C18:1) + Phosphate | periplasm | - | - | -
PGPP120pp: Phosphatidylglycerol phosphate phosphatase (periplasm, n-C14:0) | H2O + Phosphatidylglycerophosphate (didodecanoyl, n-C12:0) -> Phosphatidylglycerol (didodecanoyl, n-C12:0) + Phosphate | periplasm | 3.1.3.27 | WP_045800060.1 | -
CLPNS120pp: Cardiolipin synthase (periplasmic, n-C12:0) | 2 Phosphatidylglycerol (didodecanoyl, n-C12:0) <-> Cardiolipin (tetradodecanoyl, n-C12:0) + Glycerol | periplasm | - | - | -
CLPNH120pp: Cardiolipin hydrolase (periplasm, n-C12:0) | Cardiolipin (tetradodecanoyl, n-C12:0) + H2O -> H+ + 1,2-didodecanoyl-sn-glycerol 3-phosphate + Phosphatidylglycerol (didodecanoyl, n-C12:0) | periplasm | - | - | -
PAPA120pp: Phosphatidate phosphatase (periplasmic, n-C12:0) | H2O + 1,2-didodecanoyl-sn-glycerol 3-phosphate -> 1,2-Diacyl-sn-glycerol (didodecanoyl, n-C12:0) + Phosphate | periplasm | - | - | -
PLIPA1G120pp: Phospholipase A1 (phosphatidylglycerol, n-C12:0) (periplasm) | H2O + Phosphatidylglycerol (didodecanoyl, n-C12:0) -> 2-Acyl-sn-glycero-3-phosphoglycerol (n-C12:0) + Dodecanoate (n-C12:0) + H+ | periplasm | - | - | -
CLPNS141pp: Cardiolipin synthase (periplasmic, n-C14:1) | 2 Phosphatidylglycerol (ditetradec-7-enoyl, n-C14:1) <-> Cardiolipin (tetratetradec-7-enoyl, n-C14:1) + Glycerol | periplasm | - | - | -
CLPNH141pp: Cardiolipin hydrolase (periplasm, n-C14:1) | Cardiolipin (tetratetradec-7-enoyl, n-C14:1) + H2O -> H+ + 1,2-ditetradec-7-enoyl-sn-glycerol 3-phosphate + Phosphatidylglycerol (ditetradec-7-enoyl, n-C14:1) | periplasm | - | - | -
PAPA141pp: Phosphatidate phosphatase (periplasmic, n-C14:1) | H2O + 1,2-ditetradec-7-enoyl-sn-glycerol 3-phosphate -> 1,2-Diacyl-sn-glycerol (ditetradec-7-enoyl, n-C14:1) + Phosphate | periplasm | - | - | -
PLIPA2A141pp: Phospholipase A2 (phosphatidate, n-C14:1) (periplasm) | H2O + 1,2-ditetradec-7-enoyl-sn-glycerol 3-phosphate -> 1-tetradec-7-enoyl-sn-glycerol 3-phosphate + H+ + Tetradecenoate (n-C14:1) | periplasm | 3.1.1.4 | - | -
LPLIPAL1A141pp: Lysophospholipase L1 (2-acylglycerophosphotidate, n-C14:1) (periplasm) | 1-tetradec-7-enoyl-sn-glycerol 3-phosphate + H2O -> Glycerol 3-phosphate + H+ + Tetradecenoate (n-C14:1) | periplasm | 3.1.1.5 | - | -
PLIPA1G141pp: Phospholipase A1 (phosphatidylglycerol, n-C14:1) (periplasm) | H2O + Phosphatidylglycerol (ditetradec-7-enoyl, n-C14:1) -> 2-Acyl-sn-glycero-3-phosphoglycerol (n-C14:1) + H+ + Tetradecenoate (n-C14:1) | periplasm | - | - | -
CLPNS161pp: Cardiolipin synthase (periplasmic, n-C16:1) | 2 Phosphatidylglycerol (dihexadec-9-enoyl, n-C16:1) <-> Cardiolipin (tetrahexadec-9-enoyl, n-C16:1) + Glycerol | periplasm | - | - | -
CLPNH161pp: Cardiolipin hydrolase (periplasm, n-C16:1) | Cardiolipin (tetrahexadec-9-enoyl, n-C16:1) + H2O -> H+ + 1,2-dihexadec-9-enoyl-sn-glycerol 3-phosphate + Phosphatidylglycerol (dihexadec-9-enoyl, n-C16:1) | periplasm | - | - | -
PAPA161pp: Phosphatidate phosphatase (periplasmic, n-C16:1) | H2O + 1,2-dihexadec-9-enoyl-sn-glycerol 3-phosphate -> 1,2-Diacyl-sn-glycerol (dihexadec-9-enoyl, n-C16:1) + Phosphate | periplasm | - | - | -
PLIPA1G161pp: Phospholipase A1 (phosphatidylglycerol, n-C16:1) (periplasm) | H2O + Phosphatidylglycerol (dihexadec-9-enoyl, n-C16:1) -> 2-Acyl-sn-glycero-3-phosphoglycerol (n-C16:1) + H+ + Hexadecenoate (n-C16:1) | periplasm | - | - | -
CLPNS180pp: Cardiolipin synthase (periplasmic, n-C18:0) | 2 Phosphatidylglycerol (dioctadecanoyl, n-C18:0) <-> Cardiolipin (tetraoctadecanoyl, n-C18:0) + Glycerol | periplasm | - | - | -
CLPNH180pp: Cardiolipin hydrolase (periplasm, n-C18:0) | Cardiolipin (tetraoctadecanoyl, n-C18:0) + H2O -> H+ + 1,2-dioctadecanoyl-sn-glycerol 3-phosphate + Phosphatidylglycerol (dioctadecanoyl, n-C18:0) | periplasm | - | - | -
PLIPA2A180pp: Phospholipase A2 (phosphatidate, n-C18:0) (periplasm) | H2O + 1,2-dioctadecanoyl-sn-glycerol 3-phosphate -> 1-octadecanoyl-sn-glycerol 3-phosphate + H+ + Octadecanoate (n-C18:0) | periplasm | 3.1.1.4 | - | -
LPLIPAL1A180pp: Lysophospholipase L1 (2-acylglycerophosphotidate, n-C18:0) (periplasm) | 1-octadecanoyl-sn-glycerol 3-phosphate + H2O -> Glycerol 3-phosphate + H+ + Octadecanoate (n-C18:0) | periplasm | 3.1.1.5 | - | -
PLIPA1G180pp: Phospholipase A1 (phosphatidylglycerol, n-C18:0) (periplasm) | H2O + Phosphatidylglycerol (dioctadecanoyl, n-C18:0) -> 2-Acyl-sn-glycero-3-phosphoglycerol (n-C18:0) + H+ + Octadecanoate (n-C18:0) | periplasm | - | - | -
PLIPA2G180pp: Phospholipase A2 (phosphatidylglycerol, n-C18:0) (periplasm) | H2O + Phosphatidylglycerol (dioctadecanoyl, n-C18:0) -> 1-Acyl-sn-glycero-3-phosphoglycerol (n-C18:0) + H+ + Octadecanoate (n-C18:0) | periplasm | - | - | -
LPLIPAL1G180pp: Lysophospholipase L1 (2-acylglycerophosphoglycerol, n-C18:0) (periplasm) | 1-Acyl-sn-glycero-3-phosphoglycerol (n-C18:0) + H2O -> Glycerophosphoglycerol + H+ + Octadecanoate (n-C18:0) | periplasm | - | - | -
PGPP141pp: Phosphatidylglycerol phosphate phosphatase (periplasm, n-C14:1) | H2O + Phosphatidylglycerophosphate (ditetradec-7-enoyl, n-C14:1) -> Phosphatidylglycerol (ditetradec-7-enoyl, n-C14:1) + Phosphate | periplasm | - | WP_045800060.1 | -
PGPP160pp: Phosphatidylglycerol phosphate phosphatase (periplasm, n-C16:0) | H2O + Phosphatidylglycerophosphate (dihexadecanoyl, n-C16:0) -> Phosphatidylglycerol (dihexadecanoyl, n-C16:0) + Phosphate | periplasm | 3.1.3.27 | WP_045800060.1 | -
PLIPA1G160pp: Phospholipase A1 (phosphatidylglycerol, n-C16:0) (periplasm) | H2O + Phosphatidylglycerol (dihexadecanoyl, n-C16:0) -> 2-Acyl-sn-glycero-3-phosphoglycerol (n-C16:0) + H+ + Hexadecanoate (n-C16:0) | periplasm | - | - | -
PGPP161pp: Phosphatidylglycerol phosphate phosphatase (periplasm, n-C16:1) | H2O + Phosphatidylglycerophosphate (dihexadec-9-enoyl, n-C16:1) -> Phosphatidylglycerol (dihexadec-9-enoyl, n-C16:1) + Phosphate | periplasm | 3.1.3.27 | WP_045800060.1 | -
PGPP180pp: Phosphatidylglycerol phosphate phosphatase (periplasm, n-C18:0) | H2O + Phosphatidylglycerophosphate (dioctadecanoyl, n-C18:0) -> Phosphatidylglycerol (dioctadecanoyl, n-C18:0) + Phosphate | periplasm | 3.1.3.27 | WP_045800060.1 | -
PGPP181pp: Phosphatidylglycerol phosphate phosphatase (periplasm, n-C18:1) | H2O + Phosphatidylglycerophosphate (dioctadec-11-enoyl, n-C18:1) -> Phosphatidylglycerol (dioctadec-11-enoyl, n-C18:1) + Phosphate | periplasm | 3.1.3.27 | WP_045800060.1 | -
PLIPA1G181pp: Phospholipase A1 (phosphatidylglycerol, n-C18:1) (periplasm) | H2O + Phosphatidylglycerol (dioctadec-11-enoyl, n-C18:1) -> 2-Acyl-sn-glycero-3-phosphoglycerol (n-C18:1) + H+ + Octadecenoate (n-C18:1) | periplasm | - | - | -
PLIPA2G181pp: Phospholipase A2 (phosphatidylglycerol, n-C18:1) (periplasm) | H2O + Phosphatidylglycerol (dioctadec-11-enoyl, n-C18:1) -> 1-Acyl-sn-glycero-3-phosphoglycerol (n-C18:1) + H+ + Octadecenoate (n-C18:1) | periplasm | - | - | -
LPLIPAL1G181pp: Lysophospholipase L1 (2-acylglycerophosphoglycerol, n-C18:1) (periplasm) | 1-Acyl-sn-glycero-3-phosphoglycerol (n-C18:1) + H2O -> Glycerophosphoglycerol + H+ + Octadecenoate (n-C18:1) | periplasm | - | - | -
PLIPA1E120pp: Phospholipase A1 (phosphatidylethanolamine, n-C12:0) (periplasm) | H2O + Phosphatidylethanolamine (didodecanoyl, n-C12:0) -> 2-Acyl-sn-glycero-3-phosphoethanolamine (n-C12:0) + Dodecanoate (n-C12:0) + H+ | periplasm | - | - | -
PLIPA1E140pp: Phospholipase A1 (phosphatidylethanolamine, n-C14:0) (periplasm) | H2O + Phosphatidylethanolamine (ditetradecanoyl, n-C14:0) -> 2-Acyl-sn-glycero-3-phosphoethanolamine (n-C14:0) + H+ + Tetradecanoate (n-C14:0) | periplasm | - | - | -
PLIPA1E141pp: Phospholipase A1 (phosphatidylethanolamine, n-C14:1) (periplasm) | H2O + Phosphatidylethanolamine (ditetradec-7-enoyl, n-C14:1) -> 2-Acyl-sn-glycero-3-phosphoethanolamine (n-C14:1) + H+ + Tetradecenoate (n-C14:1) | periplasm | - | - | -
PLIPA1E161pp: Phospholipase A1 (phosphatidylethanolamine, n-C16:1) (periplasm) | H2O + Phosphatidylethanolamine (dihexadec-9enoyl, n-C16:1) -> 2-Acyl-sn-glycero-3-phosphoethanolamine (n-C16:1) + H+ + Hexadecenoate (n-C16:1) | periplasm | - | - | -
PLIPA1E181pp: Phospholipase A1 (phosphatidylethanolamine, n-C18:1) (periplasm) | H2O + Phosphatidylethanolamine (dioctadec-11-enoyl, n-C18:1) -> 2-Acyl-sn-glycero-3-phosphoethanolamine (n-C18:1) + H+ + Octadecenoate (n-C18:1) | periplasm | - | - | -
PLIPA1G140pp: Phospholipase A1 (phosphatidylglycerol, n-C14:0) (periplasm) | H2O + Phosphatidylglycerol (ditetradecanoyl, n-C14:0) -> 2-Acyl-sn-glycero-3-phosphoglycerol (n-C14:0) + H+ + Tetradecanoate (n-C14:0) | periplasm | - | - | -
PLIPA2E160pp: Phospholipase A2 (phosphatidylethanolamine, n-C16:0) (periplasm) | H2O + Phosphatidylethanolamine (dihexadecanoyl, n-C16:0) -> 1-Acyl-sn-glycero-3-phosphoethanolamine (n-C16:0) + H+ + Hexadecanoate (n-C16:0) | periplasm | - | - | -
LPLIPAL1E160pp: Lysophospholipase L1 (2-acylglycerophosphoethanolamine, n-C16:0) (periplasm) | 1-Acyl-sn-glycero-3-phosphoethanolamine (n-C16:0) + H2O -> Sn-Glycero-3-phosphoethanolamine + H+ + Hexadecanoate (n-C16:0) | periplasm | - | - | -
PLIPA2E180pp: Phospholipase A2 (phosphatidylethanolamine, n-C18:0) (periplasm) | H2O + Phosphatidylethanolamine (dioctadecanoyl, n-C18:0) -> 1-Acyl-sn-glycero-3-phosphoethanolamine (n-C18:0) + H+ + Octadecanoate (n-C18:0) | periplasm | - | - | -
LPLIPAL1E180pp: Lysophospholipase L1 (2-acylglycerophosphoethanolamine, n-C18:0) (periplasm) | 1-Acyl-sn-glycero-3-phosphoethanolamine (n-C18:0) + H2O -> Sn-Glycero-3-phosphoethanolamine + H+ + Octadecanoate (n-C18:0) | periplasm | - | - | -
SO3R: Sulfite reductase | 5 H+ + 3 Nicotinamide adenine dinucleotide - reduced + Sulfite -> 3 H2O + Hydrogen sulfide + 3 Nicotinamide adenine dinucleotide | cytosol | - | - | -

Genes: WP_014392600.1, WP_014392449.1, WP_014392209.1, WP_053350999.1, WP_045800060.1, WP_014391970.1, WP_014391971.1